A KEGG organism pathway
Organism: Mariniplasma anaerobium (Prokaryotes > Bacteria > Mycoplasmatota > Mariniplasma)
Derived from the reference map by orthology, which does not show that the pathway is active here.

Reaction sequence 1
1) Glycine + Lipoylprotein <=> [Protein]-S8-aminomethyldihydrolipoyllysine + CO2 (R03425, EC 1.4.4.2). Catalysed by glycine cleavage system P protein (glycine dehydrogenase) subunit 1: MPAN_005040; glycine cleavage system P protein (glycine dehydrogenase) subunit 2: gcvP' (MPAN_005030).
2) [Protein]-S8-aminomethyldihydrolipoyllysine + Tetrahydrofolate <=> Dihydrolipoylprotein + 5,10-Methylenetetrahydrofolate + Ammonia (R04125, EC 2.1.2.10). Catalysed by glycine cleavage system T protein (aminomethyltransferase): gcvT (MPAN_005060).
3) Dihydrolipoylprotein => Lipoylprotein. Dihydrolipoylprotein + NAD+ <=> Lipoylprotein + NADH + H+ (R03815, EC 1.8.1.4). Catalysed by dihydrolipoyl dehydrogenase: MPAN_016470.
4) From the substrate of step 2: Glycine + Tetrahydrofolate => Ammonia + 5,10-Methylenetetrahydrofolate. Glycine + Tetrahydrofolate + NAD+ <=> 5,10-Methylenetetrahydrofolate + Ammonia + CO2 + NADH + H+ (R01221, EC 1.4.1.27). Catalysed by glycine cleavage system P protein (glycine dehydrogenase) subunit 1: MPAN_005040; glycine cleavage system P protein (glycine dehydrogenase) subunit 2: gcvP'; dihydrolipoyl dehydrogenase: MPAN_016470; glycine cleavage system T protein (aminomethyltransferase): gcvT; glycine cleavage system H protein: gcvH (MPAN_005050).

Reaction sequence 2 (genes listed for only part of it)
1) 3-Phospho-D-glycerate <=> 3-Phosphonooxypyruvate. 3-Phospho-D-glycerate + NAD+ <=> 3-Phosphonooxypyruvate + NADH + H+ (R01513, EC 1.1.1.95). Catalysed by D-3-phosphoglycerate dehydrogenase / 2-oxoglutarate reductase: MPAN_015240.
2) 3-Phosphonooxypyruvate <=> O-Phospho-L-serine. O-Phospho-L-serine + 2-Oxoglutarate <=> 3-Phosphonooxypyruvate + L-Glutamate (R04173, EC 2.6.1.52). Catalysed by phosphoserine aminotransferase: MPAN_015230.
3) O-Phospho-L-serine => L-Serine. Reaction R00582. No gene is listed for this step.

Further reactions
* O-Phospho-L-homoserine => L-Threonine. O-Phospho-L-homoserine + H2O <=> L-Threonine + Orthophosphate (R01466, EC 4.2.3.1). Catalysed by threonine synthase: MPAN_016190.
* Glycine <=> L-Serine. 5,10-Methylenetetrahydrofolate + Glycine + H2O <=> Tetrahydrofolate + L-Serine (R00945, EC 2.1.2.1). Catalysed by glycine hydroxymethyltransferase: glyA (MPAN_001900).
* L-Serine => Pyruvate. L-Serine <=> Pyruvate + Ammonia (R00220, EC 4.3.1.17). Catalysed by L-serine dehydratase: MPAN_004180.
* Glycine <=> L-2-Amino-3-oxobutanoic acid. Acetyl-CoA + Glycine <=> CoA + L-2-Amino-3-oxobutanoic acid (R00371, EC 2.3.1.29). Catalysed by glycine C-acetyltransferase: MPAN_011590.
* L-Threonine => L-2-Amino-3-oxobutanoic acid. L-Threonine + NAD+ <=> L-2-Amino-3-oxobutanoic acid + NADH + H+ (R01465, EC 1.1.1.103). Catalysed by threonine 3-dehydrogenase: tdh (MPAN_011600).
* L-Serine => L-Tryptophan. L-Serine + Indoleglycerol phosphate <=> L-Tryptophan + D-Glyceraldehyde 3-phosphate + H2O (R02722, EC 4.2.1.20). Catalysed by tryptophan synthase beta chain: trpB (MPAN_013820).
* D-Glycerate => 2-Phospho-D-glycerate. D-Glycerate + ATP <=> 2-Phospho-D-glycerate + ADP (R08572, EC 2.7.1.165). Catalysed by glycerate 2-kinase: garK (MPAN_010730).
* 2-Phospho-D-glycerate <=> 3-Phospho-D-glycerate (R01518, EC 5.4.2.12). Catalysed by 2,3-bisphosphoglycerate-independent phosphoglycerate mutase: gpmI (MPAN_005100).

Compounds on the reference map, across all species
CO2; Ammonia; Pyruvate; Glycine; Glyoxylate; L-Aspartate; L-Serine; L-Tryptophan; L-Cysteine; Tetrahydrofolate; 2-Oxobutanoate; Choline; 5,10-Methylenetetrahydrofolate; Hydroxypyruvate; L-Threonine; 3-Phospho-D-glycerate; Sarcosine; D-Glycerate; L-Homoserine; Creatine; 5-Aminolevulinate; L-Aspartate 4-semialdehyde; Methylglyoxal; Betaine aldehyde; Guanidinoacetate; 2-Phospho-D-glycerate; Betaine; D-Serine; 1,3-Diaminopropane; O-Phospho-L-serine; N,N-Dimethylglycine; O-Phospho-L-homoserine; [Protein]-S8-aminomethyldihydrolipoyllysine; Aminoacetone; Lipoylprotein; L-Cystathionine; Phosphatidylserine; Dihydrolipoylprotein; 4-Phospho-L-aspartate; (R)-1-Aminopropan-2-ol; 3-Phosphonooxypyruvate; L-2,4-Diaminobutanoate; L-2-Amino-3-oxobutanoic acid; L-Allothreonine; Ectoine; N(gamma)-Acetyldiaminobutyrate; 5-Hydroxyectoine; N(alpha)-Acetyl-L-2,4-diaminobutyrate

Name of this pathway: Glycine, serine and threonine metabolism - Mariniplasma anaerobium
KEGG pathway manr00260
Class: Metabolism > Amino acid metabolism

Serine is derived from 3-phospho-D-glycerate, an intermediate of glycolysis, and glycine is derived from serine. Threonine is an essential amino acid, which animals cannot synthesize. In bacteria and plants, threonine is derived from aspartate.

Modules complete in this genome
* Glycine cleavage system (M00621)

Related pathways
* Glycolysis / Gluconeogenesis; Citrate cycle (TCA cycle); Purine metabolism; Alanine, aspartate and glutamate metabolism; Cysteine and methionine metabolism; Valine, leucine and isoleucine biosynthesis; Arginine and proline metabolism; Cyanoamino acid metabolism; D-Amino acid metabolism; Glycerophospholipid metabolism; Sphingolipid metabolism; Pyruvate metabolism; Glyoxylate and dicarboxylate metabolism; Propanoate metabolism; Methane metabolism; Porphyrin metabolism; Sulfur metabolism
